A KEGG organism pathway
Organism: Deinococcus irradiatisoli (Prokaryotes > Bacteria > Deinococcota > Deinococcus)
The steps and any description are KEGG's general ones. This genome's genes are matched to them by orthology.

Reaction sequence 1:
1) Oxaloacetate => Phosphoenolpyruvate. ATP + Oxaloacetate <=> ADP + Phosphoenolpyruvate + CO2 (R00341, EC 4.1.1.49). Catalysed by phosphoenolpyruvate carboxykinase (ATP): pckA (DKM44_05460).
2) Phosphoenolpyruvate <=> 2-Phospho-D-glycerate. 2-Phospho-D-glycerate <=> Phosphoenolpyruvate + H2O (R00658, EC 4.2.1.11). Catalysed by enolase 1/2/3: DKM44_00015.
3) 2-Phospho-D-glycerate <=> 3-Phospho-D-glycerate (R01518, EC 5.4.2.11, 5.4.2.12). Catalysed by 2,3-bisphosphoglycerate-dependent phosphoglycerate mutase: DKM44_06885; 2,3-bisphosphoglycerate-independent phosphoglycerate mutase: DKM44_03500.
4) 3-Phospho-D-glycerate <=> 3-Phospho-D-glyceroyl phosphate. ATP + 3-Phospho-D-glycerate <=> ADP + 3-Phospho-D-glyceroyl phosphate (R01512, EC 2.7.2.3). Catalysed by phosphoglycerate kinase: pgk (DKM44_07865).
5) 3-Phospho-D-glyceroyl phosphate <=> D-Glyceraldehyde 3-phosphate. D-Glyceraldehyde 3-phosphate + Orthophosphate + NAD+ <=> 3-Phospho-D-glyceroyl phosphate + NADH + H+ (R01061, EC 1.2.1.12). Catalysed by glyceraldehyde 3-phosphate dehydrogenase (phosphorylating): gap (DKM44_07870).
6) D-Glyceraldehyde 3-phosphate <=> Glycerone phosphate (R01015, EC 5.3.1.1). Catalysed by triosephosphate isomerase (TIM): DKM44_07860.
7) Glycerone phosphate + D-Glyceraldehyde 3-phosphate <=> D-Fructose 1,6-bisphosphate. D-Fructose 1,6-bisphosphate <=> Glycerone phosphate + D-Glyceraldehyde 3-phosphate (R01068, EC 4.1.2.13). Catalysed by fructose-bisphosphate aldolase, class II: fba (DKM44_10020).
8) D-Fructose 1,6-bisphosphate => D-Fructose 6-phosphate. D-Fructose 1,6-bisphosphate + H2O <=> D-Fructose 6-phosphate + Orthophosphate (R00762, EC 3.1.3.11). Catalysed by fructose-1,6-bisphosphatase II: glpX (DKM44_10595).

Reaction sequence 2:
1) Pyruvate + Thiamin diphosphate => 2-(alpha-Hydroxyethyl)thiamine diphosphate. Pyruvate + Thiamin diphosphate <=> 2-(alpha-Hydroxyethyl)thiamine diphosphate + CO2 (R00014, EC 1.2.4.1). Catalysed by pyruvate dehydrogenase E1 component: aceE (DKM44_10165).
2) 2-(alpha-Hydroxyethyl)thiamine diphosphate + Enzyme N6-(lipoyl)lysine <=> [Dihydrolipoyllysine-residue acetyltransferase] S-acetyldihydrolipoyllysine + Thiamin diphosphate (R03270, EC 1.2.4.1). Catalysed by pyruvate dehydrogenase E1 component: aceE.
3) [Dihydrolipoyllysine-residue acetyltransferase] S-acetyldihydrolipoyllysine <=> Acetyl-CoA + Enzyme N6-(dihydrolipoyl)lysine. Acetyl-CoA + Enzyme N6-(dihydrolipoyl)lysine <=> CoA + [Dihydrolipoyllysine-residue acetyltransferase] S-acetyldihydrolipoyllysine (R02569, EC 2.3.1.12). Catalysed by pyruvate dehydrogenase E2 component (dihydrolipoyllysine-residue acetyltransferase): aceF (DKM44_10170).
Alternative to steps 1-3: Pyruvate => Acetyl-CoA. Pyruvate + CoA + NAD+ <=> Acetyl-CoA + CO2 + NADH + H+ (R00209, EC 1.2.1.104). Catalysed by pyruvate dehydrogenase E1 component: aceE; dihydrolipoyl dehydrogenase: lpdA (DKM44_03290), lpdA (DKM44_05120); pyruvate dehydrogenase E2 component (dihydrolipoyllysine-residue acetyltransferase): aceF.
4) Enzyme N6-(dihydrolipoyl)lysine <=> Enzyme N6-(lipoyl)lysine. Enzyme N6-(dihydrolipoyl)lysine + NAD+ <=> Enzyme N6-(lipoyl)lysine + NADH + H+ (R07618, EC 1.8.1.4). Catalysed by dihydrolipoyl dehydrogenase: lpdA.

Reaction sequence 3 (genes listed for only part of it):
1) alpha-D-Glucose => alpha-D-Glucose 6-phosphate. ATP + alpha-D-Glucose <=> ADP + alpha-D-Glucose 6-phosphate (R01786, EC 2.7.1.2). Catalysed by glucokinase: DKM44_00795, DKM44_03530. Alternatively: Polyphosphate + alpha-D-Glucose <=> Polyphosphate + alpha-D-Glucose 6-phosphate (R02189, EC 2.7.1.63). Catalysed by polyphosphate glucokinase: DKM44_12260.
2) alpha-D-Glucose 6-phosphate <=> D-Fructose 6-phosphate. Reaction R13199. No gene is listed for this step.
3) D-Fructose 6-phosphate => D-Fructose 1,6-bisphosphate. ATP + D-Fructose 6-phosphate <=> ADP + D-Fructose 1,6-bisphosphate (R00756, EC 2.7.1.11). Catalysed by 6-phosphofructokinase 1: pfkA (DKM44_00255).
4) D-Fructose 1,6-bisphosphate <=> Glycerone phosphate + D-Glyceraldehyde 3-phosphate. Reaction R01068 (fba), as in step 7 of reaction sequence 1.
5) Glycerone phosphate <=> D-Glyceraldehyde 3-phosphate. Reaction R01015 (DKM44_07860), as in step 6 of reaction sequence 1.
6) D-Glyceraldehyde 3-phosphate <=> 3-Phospho-D-glyceroyl phosphate. Reaction R01061 (gap), as in step 5 of reaction sequence 1.
7) 3-Phospho-D-glyceroyl phosphate <=> 3-Phospho-D-glycerate. Reaction R01512 (pgk), as in step 4 of reaction sequence 1.
8) 3-Phospho-D-glycerate <=> 2-Phospho-D-glycerate. Reaction R01518 (DKM44_06885, DKM44_03500), as in step 3 of reaction sequence 1.
9) 2-Phospho-D-glycerate <=> Phosphoenolpyruvate. Reaction R00658 (DKM44_00015), as in step 2 of reaction sequence 1.
10) Phosphoenolpyruvate => Pyruvate. ATP + Pyruvate <=> ADP + Phosphoenolpyruvate (R00200, EC 2.7.1.40). Catalysed by pyruvate kinase: pyk (DKM44_00020).

Further reactions:
alpha-D-Glucose <=> beta-D-Glucose (R01602, EC 5.1.3.3). Catalysed by aldose 1-epimerase: DKM44_10815.
beta-D-Glucose => beta-D-Glucose 6-phosphate. ATP + beta-D-Glucose <=> ADP + beta-D-Glucose 6-phosphate (R01600, EC 2.7.1.2). Catalysed by glucokinase: DKM44_00795, DKM44_03530.
beta-D-Glucose => beta-D-Glucose 6-phosphate. Polyphosphate + beta-D-Glucose <=> Polyphosphate + beta-D-Glucose 6-phosphate (R02187, EC 2.7.1.63). Catalysed by polyphosphate glucokinase: DKM44_12260.
Acetate => Acetyl-CoA. ATP + Acetate + CoA <=> AMP + Diphosphate + Acetyl-CoA (R00235, EC 6.2.1.1). Catalysed by acetyl-CoA synthetase: acs (DKM44_06995), DKM44_10300.
Acetaldehyde <=> Acetate. Acetaldehyde + NAD+ + H2O <=> Acetate + NADH + H+ (R00710, EC 1.2.1.3). Catalysed by aldehyde dehydrogenase (NAD+): DKM44_06720.
(S)-Lactate <=> Pyruvate. (S)-Lactate + NAD+ <=> Pyruvate + NADH + H+ (R00703, EC 1.1.1.27). Catalysed by L-lactate dehydrogenase: DKM44_03945.
Ethanol <=> Acetaldehyde. Ethanol + NAD+ <=> Acetaldehyde + NADH + H+ (R00754, EC 1.1.1.1). Catalysed by alcohol dehydrogenase, propanol-preferring: DKM44_01055.
D-Glucose 1-phosphate <=> alpha-D-Glucose 6-phosphate (R00959, EC 5.4.2.2). Catalysed by phosphoglucomutase: DKM44_10600.

The pathway described above: Glycolysis / Gluconeogenesis - Deinococcus irradiatisoli
KEGG pathway dez00010
Class: Metabolism > Carbohydrate metabolism

Glycolysis is the process of converting glucose into pyruvate and generating small amounts of ATP (energy) and NADH (reducing power). It is a central pathway that produces important precursor metabolites: six-carbon compounds of glucose-6P and fructose-6P and three-carbon compounds of glycerone-P, glyceraldehyde-3P, glycerate-3P, phosphoenolpyruvate, and pyruvate. Acetyl-CoA, another important precursor metabolite, is produced by oxidative decarboxylation of pyruvate. When the enzyme genes of this pathway are examined in completely sequenced genomes, the reaction steps of three-carbon compounds from glycerone-P to pyruvate form a conserved core module, which is found in almost all organisms and which sometimes contains operon structures in bacterial genomes. Gluconeogenesis is a synthesis pathway of glucose from noncarbohydrate precursors. It is essentially a reversal of glycolysis with minor variations of alternative paths.

Modules complete in this genome:
Glycolysis, core module involving three-carbon compounds (M00002)
Gluconeogenesis, oxaloacetate => fructose-6P (M00003)
Pyruvate oxidation, pyruvate => acetyl-CoA (M00307)
